Pathway: Tyrosine metabolism - Methanothermobacter thermautotrophicus
KEGG pathway mth00350
Organism: Methanothermobacter thermautotrophicus (Prokaryotes > Archaea > Methanobacteriota > Methanothermobacter)
The steps and any description are KEGG's general ones. This genome's genes are matched to them by orthology.
Class: Metabolism > Amino acid metabolism

[Reactions]
  L-Tyrosine <=> 3-(4-Hydroxyphenyl)pyruvate. L-Tyrosine + 2-Oxoglutarate <=> 3-(4-Hydroxyphenyl)pyruvate + L-Glutamate (R00734, EC 2.6.1.1, 2.6.1.9). Catalysed by aspartate aminotransferase: MTH_1894; histidinol-phosphate aminotransferase: MTH_1587.
  L-Tyrosine => Tyramine. L-Tyrosine <=> Tyramine + CO2 (R00736, EC 4.1.1.25). Catalysed by tyrosine decarboxylase / aspartate 1-decarboxylase: MTH_1116.
